A KEGG organism pathway
Organism: Polyodon spathula (Mississippi paddlefish) (Eukaryotes > Animals > Fishes > other Actinopterygii)
Genes are placed on KEGG's reference pathway by orthology. The organism may not use every step.

[Interactions and regulation (reference wiring, genes placed by orthology)]
Key: -> activation, -| inhibition, => induced expression, =| repressed expression, --- binding, -+- dissociation, ..> indirect effect, -/- lost interaction, ... state change.
gsk3ba/121327778 [GSK3B] -| ccndx group (ccndx, 121295125 [CCND1], 121329999 [CCND1], 121318077 [CCND2], 121320013 [CCND2], 121299920 [CCND3], 121299948 [CCND3], 121304753 [CCND3]) (phosphorylation)
the complex of 121307800 [RBL1]/121307857 [RBL1] + 121307835 [E2F4_5] group (121307835 [E2F4_5], 121312711 [E2F4_5], 121314169 [E2F4_5], 121325141 [E2F4_5]) + 121320882 [TFDP1] group (121320882 [TFDP1], 121327873 [TFDP1], 121323625 [TFDP2], 121327351 [TFDP2]) =| 121298159 [MYC]/121307859 [MYC]/121314608 [MYC]
121298159 [MYC]/121307859 [MYC]/121314608 [MYC] -| 121329160 [ZBTB17] group (121329160 [ZBTB17], 121329214 [ZBTB17], 121329248 [ZBTB17], 121329398 [ZBTB17])
121329160 [ZBTB17] group => cdkn2/121298958 [CDKN2B]
cdkn2/121298958 [CDKN2B] -| the complex of cdk4 group (cdk4, 121312640 [CDK6], 121313548 [CDK6], 121315026 [CDK6]) + ccndx group
the complex of cdk4 group + ccndx group -| 121307800 [RBL1] group (121307800 [RBL1], 121307857 [RBL1], 121296603 [RBL2], 121325214 [RBL2]); 121302804 [RB1]/121321153 [RB1]/121321154 [RB1] (phosphorylation)
121307800 [RBL1] group -+- the complex of 121320882 [TFDP1] group + 121307835 [E2F4_5] group
121302804 [RB1]/121321153 [RB1]/121321154 [RB1] -+- the complex of 121320882 [TFDP1] group + e2f2 group (e2f2, 121297708 [transcription factor E2F1], 121319268 [transcription factor E2F1], 121313355 [transcription factor E2F3], 121314809 [transcription factor E2F3])
the complex of 121320882 [TFDP1] group + e2f2 group => ccne2 group (ccne2, ccne1, 121296104 [CCNE], 121313217 [CCNE])
the complex of 121304289 [SMAD4]/121317857 [SMAD4] + smad2 group (smad2, 121303852 [SMAD2], 121294921 [SMAD3], 121299241 [SMAD3]) => cdkn2/121298958 [CDKN2B]; cdkn1d/121299757 [CDKN1A]/121304756 [CDKN1A]
the complex of 121304289 [SMAD4]/121317857 [SMAD4] + smad2 group =| 121298159 [MYC]/121307859 [MYC]/121314608 [MYC]
cdkn1d/121299757 [CDKN1A]/121304756 [CDKN1A] -| the complex of cdk4 group + ccndx group; the complex of cdk2/121321977 [CDK2] + ccne2 group; the complex of cdk2/121321977 [CDK2] + ccna1/ccna2/121323749 [CCNA]
the complex of cdk2/121321977 [CDK2] + ccne2 group -| 121318617 [CDKN1B] group (121318617 [CDKN1B], 121319555 [CDKN1B], 121295039 [CDKN1C], 121330333 [CDKN1C]); 121302804 [RB1]/121321153 [RB1]/121321154 [RB1] (phosphorylation)
121318617 [CDKN1B] group --- the complex of cdk4 group + ccndx group
121318617 [CDKN1B] group -| the complex of cdk2/121321977 [CDK2] + ccna1/ccna2/121323749 [CCNA]
the complex of cdk2/121321977 [CDK2] + ccna1/ccna2/121323749 [CCNA] -| cdc6; 121302804 [RB1]/121321153 [RB1]/121321154 [RB1]; e2f2 group; fzr1a group (fzr1a, 121300751 [CDH1], 121326747 [CDH1], 121331043 [CDH1]) (phosphorylation)
tgfb5 group (tgfb5, tgfb3, 121304906 [TGFB1], 121315977 [TGFB2], 121317109 [TGFB2], 121324804 [TGFB3]) -> smad2 group (indirect effect)
the complex of rbx1 group (rbx1, 121297582 [SKP1], 121324310 [SKP1], 121312791 [CUL1], 121314253 [CUL1]) + 121304766 [SKP2]/121318314 [SKP2] -| 121318617 [CDKN1B] group; cdkn1d/121299757 [CDKN1A]/121304756 [CDKN1A] (ubiquitination)
121317976 [MDM2]/121320080 [MDM2] -| 121302804 [RB1]/121321153 [RB1]/121321154 [RB1]; 121305685 [TP53]/121306517 [TP53]
121305685 [TP53]/121306517 [TP53] => cdkn1d/121299757 [CDKN1A]/121304756 [CDKN1A]; 121294311 [GADD45] group (121294311 [GADD45], 121301031 [GADD45], 121302100 [GADD45], 121302121 [GADD45], 121302141 [GADD45], 121309579 [GADD45], 121315739 [GADD45], 121315746 [GADD45], 121315754 [GADD45], 121315761 [GADD45], 121317043 [GADD45], 121317116 [GADD45], 121326375 [GADD45], 121330907 [GADD45])
121294311 [GADD45] group -> 121302355 [PCNA]/121303097 [PCNA]
121294311 [GADD45] group -| ccnp group (ccnp, 121300671 [CCNB1], 121300682 [CCNB1], 121317063 [CCNB1], 121317073 [CCNB1], 121326955 [CCNB1], 121294513 [CCNB2], 121299044 [CCNB2], 121295342 [CCNB3], 121318692 [CCNB3], 121327212 [CCNB3])
121302355 [PCNA]/121303097 [PCNA] -| the complex of cdk4 group + ccndx group
121300700 [EP300] group (121300700 [EP300], 121301211 [EP300], 121306077 [EP300], 121331048 [EP300]) -> 121305685 [TP53]/121306517 [TP53]
prkdc -> 121305685 [TP53]/121306517 [TP53] (phosphorylation)
atm/121323613 [ATR]/121326592 [ATR] -> 121305685 [TP53]/121306517 [TP53]; chek2/121309546 [CHEK1] (phosphorylation)
chek2/121309546 [CHEK1] -> 121305685 [TP53]/121306517 [TP53] (phosphorylation)
chek2/121309546 [CHEK1] -| 121294349 [CDC25B]/121312996 [CDC25B]/121323933 [CDC25C] (phosphorylation)
121294349 [CDC25B]/121312996 [CDC25B]/121323933 [CDC25C] -> 121321871 [CDK1]/121325792 [CDK1] (dephosphorylation)
121316261 [TTK]/121317388 [TTK] -> mad1l1 (phosphorylation)
mad1l1 -> mad2l1/121328376 [MAD2L2]/121328397 [MAD2L2]
121326434 [CDKN2C]/121330500 [CDKN2C] -| the complex of cdk4 group + ccndx group
cdkn2d -| the complex of cdk4 group + ccndx group
bub1 --- 121321904 [BUB3]/121326179 [BUB3]
ywhaqa group (ywhaqa, ywhaba, ywhae1, 121297946 [YWHAB_Q_Z], 121313242 [YWHAB_Q_Z], 121314939 [YWHAB_Q_Z], 121315401 [YWHAB_Q_Z], 121297394 [YWHAG_H], 121300130 [YWHAG_H], 121308007 [YWHAG_H]) --- 121294349 [CDC25B]/121312996 [CDC25B]/121323933 [CDC25C]
the complex of 121329501 [BUB1B] + mad2l1/121328376 [MAD2L2]/121328397 [MAD2L2] + 121321904 [BUB3]/121326179 [BUB3] -| anapc1 group (anapc1, anapc2, anapc4, anapc5, cdc23, anapc10, anapc11, cdc26, anapc15, 121301897 [APC3], 121324587 [APC3], 121320698 [APC6], 121327963 [APC6], 121297533 [APC7], 121300219 [APC7], 121321149 [APC10], 121309512 [APC13], 121321838 [APC16], 121326257 [APC16])
the complex of 121327247 [CDC20]/121331183 [CDC20] + anapc1 group -| 121297530 [PTTG]/121297569 [PTTG]/121324811 [PTTG] (ubiquitination)
the complex of 121327247 [CDC20]/121331183 [CDC20] + anapc1 group -> the complex of fzr1a group + anapc1 group (indirect effect)
121297530 [PTTG]/121297569 [PTTG]/121324811 [PTTG] -| espl1
espl1 -| the complex of 121321859 [SMC3]/121325778 [SMC3] + 121295442 [STAG1_2] group (121295442 [STAG1_2], 121305661 [STAG1_2], 121318907 [STAG1_2], si:ch211-269e2.1, 121322825 [STAG1_2], 121326736 [STAG1_2]) + rad21l1 group (rad21l1, 121297932 [SCC1], 121313278 [SCC1], 121314900 [SCC1]) + smc1b/121305362 [SMC1]
the complex of fzr1a group + anapc1 group -| 121300783 [PLK1]/121330472 [PLK1] (ubiquitination)
121300783 [PLK1]/121330472 [PLK1] -> 121294349 [CDC25B]/121312996 [CDC25B]/121323933 [CDC25C] (phosphorylation)
121300783 [PLK1]/121330472 [PLK1] -| pkmyt1 (phosphorylation)
pkmyt1 -| 121321871 [CDK1]/121325792 [CDK1] (phosphorylation)
the complex of 121305006 [CDK7]/121313800 [CDK7] + 121306205 [CCNH] -> 121321871 [CDK1]/121325792 [CDK1]; cdk2/121321977 [CDK2] (phosphorylation)
the complex of 121321871 [CDK1]/121325792 [CDK1] + ccna1/ccna2/121323749 [CCNA] -> 121302804 [RB1]/121321153 [RB1]/121321154 [RB1] (phosphorylation)
the complex of 121321871 [CDK1]/121325792 [CDK1] + ccnp group -> 121300783 [PLK1]/121330472 [PLK1] (phosphorylation)
the complex of rbx1 group + 121304766 [SKP2]/121318314 [SKP2] -| the complex of cdk2/121321977 [CDK2] + ccne2 group (ubiquitination)
abl1 --- 121302804 [RB1]/121321153 [RB1]/121321154 [RB1]
hdac1/121315468 [HDAC1_2]/121317577 [HDAC1_2] --- 121302804 [RB1]/121321153 [RB1]/121321154 [RB1]
wee1/wee2/121329937 [WEE1] -| 121321871 [CDK1]/121325792 [CDK1] (phosphorylation)
the complex of fbxo5 + anapc1 group -| fzr1a group
cdc14b group (cdc14b, 121315006 [CDC14], 121326932 [CDC14], 121330913 [CDC14]) -> the complex of fzr1a group + anapc1 group (dephosphorylation)
121305685 [TP53]/121306517 [TP53] =| cdkn1d/121299757 [CDKN1A]/121304756 [CDKN1A]
cdkn1d/121299757 [CDKN1A]/121304756 [CDKN1A] -| fbxo5 (indirect effect)

[Genes]
121294289: Treslin [K26117]
121294311: growth arrest and DNA damage-inducible protein GADD45 gamma-like [K04402]
121294349: M-phase inducer phosphatase 2-like isoform X1 [K05866; EC 3.1.3.48]
121294513: G2\/mitotic-specific cyclin-B2-like isoform X1 [K21770]
121294921: mothers against decapentaplegic homolog 3 [K23605]
wee1 (121294975): wee1-like protein kinase isoform X1 [K06632; EC 2.7.11.1]
121295039: cyclin-dependent kinase inhibitor 1C [K09993]
121295125: G1/S-specific cyclin-D1 [K04503]
121295282: transcriptional regulator ATRX-like [K10779]
121295342: G2\/mitotic-specific cyclin-B3-like [K21771]
121295442: cohesin subunit SA-2-like [K06671]
121295649: histone deacetylase 8-like [K11405; EC 3.5.1.98]
121296104: G1\/S-specific cyclin-E1-like [K06626]
121296191: origin recognition complex subunit 6 [K02608]
cdkn2 (121296220): cyclin-dependent kinase inhibitor 2A [K04685]
anapc11 (121296548): anaphase-promoting complex subunit 11 [K03358]
121296603: retinoblastoma-like protein 2 isoform X1 [K16332]
cdc45 (121296890): cell division control protein 45 homolog [K06628]
anapc10 (121296987): anaphase-promoting complex subunit 10 [K03357]
cdc23 (121297010): cell division cycle protein 23 homolog [K03355]
121297208: kinetochore protein NDC80 homolog [K11547]
121297320: serine/threonine-protein phosphatase 2A catalytic subunit alpha isoform [K04382; EC 3.1.3.16]
121297394: 14-3-3 protein eta isoform X1 [K16198]
121297530: securin-like [K06635]
121297533: anaphase-promoting complex subunit 7 [K03354]
121297569: securin-like [K06635]
121297582: S-phase kinase-associated protein 1 [K03094]
121297701: DNA replication licensing factor mcm2 [K02540; EC 5.6.2.3]
121297708: transcription factor E2F1-like [K17454]
121297932: double-strand-break repair protein rad21 homolog [K06670]
121297946: 14-3-3 protein beta/alpha-1-like [K16197]
121298159: transcriptional regulator Myc-B-like [K04377]
121298657: serine/threonine-protein phosphatase 2A 65 kDa regulatory subunit A alpha isoform [K03456]
121298958: cyclin-dependent kinase inhibitor 2B [K04685]
121299044: G2\/mitotic-specific cyclin-B2-like isoform X1 [K21770]
121299241: mothers against decapentaplegic homolog 3 [K23605]
chek2 (121299476): serine/threonine-protein kinase Chk2 [K06641; EC 2.7.11.1]
121299757: cyclin-dependent kinase inhibitor 1A [K06625]
anapc5 (121299765): anaphase-promoting complex subunit 5 isoform X1 [K03352]
121299920: G1/S-specific cyclin-D3 [K10152]
121299948: G1/S-specific cyclin-D3 [K10152]
121300128: kinetochore protein NDC80 homolog [K11547]
121300130: 14-3-3 protein eta isoform X1 [K16198]
121300219: anaphase-promoting complex subunit 7-like [K03354]
121300371: cell division control protein 45 [K06628]
121300671: G2\/mitotic-specific cyclin-B1-like [K05868]
121300682: G2\/mitotic-specific cyclin-B1-like [K05868]
121300700: CREB-binding protein-like isoform X1 [K04498; EC 2.3.1.48]
121300751: fizzy-related protein homolog [K03364]
121300783: serine/threonine-protein kinase PLK1-like [K06631; EC 2.7.11.21]
mad1l1 (121300878): mitotic spindle assembly checkpoint protein MAD1 isoform X1 [K06679]
121301031: growth arrest and DNA damage-inducible protein GADD45 beta-like [K04402]
ppp2cb (121301154): serine/threonine-protein phosphatase 2A catalytic subunit beta isoform [K04382; EC 3.1.3.16]
121301211: CREB-binding protein-like [K04498; EC 2.3.1.48]
121301230: MAU2 chromatid cohesion factor homolog isoform X1 [K11266]
fzr1a (121301532): fizzy/cell division cycle 20 related 1a isoform X1 [K03364]
121301574: MAU2 chromatid cohesion factor homolog isoform X1 [K11266]
121301897: cell division cycle protein 27 homolog isoform X1 [K03350]
121302100: growth arrest and DNA damage-inducible protein GADD45 gamma-like isoform X1 [K04402]
121302121: growth arrest and DNA damage-inducible protein GADD45 gamma-like [K04402]
121302141: growth arrest and DNA damage-inducible protein GADD45 gamma-like [K04402]
121302355: proliferating cell nuclear antigen [K04802]
anapc15 (121302730): anaphase-promoting complex subunit 15 isoform X1 [K25228]
pds5b (121302795): sister chromatid cohesion protein PDS5 homolog B isoform X1 [K11267]
121302804: retinoblastoma-associated protein-like [K06618]
ccna1 (121302918): cyclin-A1 [K06627]
atm (121302935): serine-protein kinase ATM isoform X1 [K04728; EC 2.7.11.1]
cdc14b (121302976): dual specificity protein phosphatase CDC14B isoform X1 [K06639; EC 3.1.3.16, 3.1.3.48]
121303097: proliferating cell nuclear antigen [K04802]
121303852: mothers against decapentaplegic homolog 2 [K04500]
121303981: serine/threonine-protein phosphatase 2A 65 kDa regulatory subunit A beta isoform [K03456]
121304148: Treslin [K26117]
121304289: mothers against decapentaplegic homolog 4 [K04501]
121304409: serine/threonine-protein phosphatase 2A 65 kDa regulatory subunit A alpha isoform-like [K03456]
121304753: G1/S-specific cyclin-D3 [K10152]
121304756: cyclin-dependent kinase inhibitor 1A [K06625]
121304766: S-phase kinase-associated protein 2-like [K03875]
121304841: nipped-B-like protein isoform X1 [K06672]
ccnp (121304856): G2/mitotic-specific cyclin-B2 [K21770]
121304906: transforming growth factor beta-1 proprotein-like [K13375]
121305006: cyclin-dependent kinase 7-like isoform X1 [K02202; EC 2.7.11.22, 2.7.11.23]
pkmyt1 (121305212): membrane-associated tyrosine- and threonine-specific cdc2-inhibitory kinase [K06633; EC 2.7.11.1]
121305362: structural maintenance of chromosomes protein 1A isoform X1 [K06636]
121305621: aurora kinase B-like [K11479; EC 2.7.11.1]
121305661: LOW QUALITY PROTEIN: cohesin subunit SA-1-like [K06671]
121305685: cellular tumor antigen p53-like [K04451]
mcm7 (121305689): DNA replication licensing factor MCM7 [K02210; EC 5.6.2.3]
121305744: aurora kinase B-like [K11479; EC 2.7.11.1]
ccndx (121305898): cyclin Dx [K04503]
121306077: LOW QUALITY PROTEIN: histone acetyltransferase p300-like [K04498; EC 2.3.1.48]
rbx1 (121306188): E3 ubiquitin-protein ligase RBX1 [K03868; EC 2.3.2.32]
121306205: cyclin-H-like isoform X1 [K06634]
ppp2r5b (121306333): serine/threonine-protein phosphatase 2A 56 kDa regulatory subunit beta isoform [K11584]
tgfb5 (121306334): transforming growth factor beta-2 proprotein [K13376]
121306517: cellular tumor antigen p53-like [K04451]
121306557: aurora kinase B-like [K11479; EC 2.7.11.1]
121306558: aurora kinase B-like [K11479; EC 2.7.11.1]
cdc26 (121306659): anaphase-promoting complex subunit CDC26 [K03359]
cdt1 (121307598): DNA replication factor Cdt1 [K10727]
121307800: retinoblastoma-like protein 1 [K04681]
121307835: transcription factor E2F4-like [K04682]
121307857: retinoblastoma-like protein 1 [K04681]
121307859: transcriptional regulator Myc-B-like [K04377]
121308007: 14-3-3 protein gamma-B [K16198]
e2f2 (121308229): transcription factor E2F2 [K09389]
hdac1 (121308348): histone deacetylase 1 [K06067; EC 3.5.1.98]
trip13 (121308524): pachytene checkpoint protein 2 homolog [K22399]
ywhae1 (121308632): tyrosine 3-monooxygenase/tryptophan 5-monooxygenase activation protein, epsilon polypeptide 1 isoform X1 [K06630]
espl1 (121308896): separin [K02365; EC 3.4.22.49]
cdk4 (121308988): cyclin-dependent kinase 4 [K02089; EC 2.7.11.22]
cdk2 (121309065): cyclin-dependent kinase 2 [K02206; EC 2.7.11.22]
cdkn2d (121309160): cyclin-dependent kinase 4 inhibitor D [K06623]
mcm5 (121309318): DNA replication licensing factor MCM5 [K02209; EC 5.6.2.3]
121309384: serine/threonine-protein phosphatase 2A 65 kDa regulatory subunit A alpha isoform-like [K03456]
121309512: anaphase-promoting complex subunit 13-like [K12456]
121309546: serine/threonine-protein kinase Chk1-like isoform X1 [K02216; EC 2.7.11.1]
121309579: growth arrest and DNA damage-inducible protein GADD45 beta-like [K04402]
abl1 (121309712): tyrosine-protein kinase ABL1 isoform X1 [K06619; EC 2.7.10.2]
cdca5 (121310128): sororin isoform X1 [K17390]
anapc2 (121310839): anaphase-promoting complex subunit 2 [K03349]
121312640: cyclin-dependent kinase 6-like [K02091; EC 2.7.11.22]
121312711: transcription factor E2F5-like [K04682]
121312791: cullin-1 isoform X1 [K03347]
121312996: M-phase inducer phosphatase 1-like [K05866; EC 3.1.3.48]
dbf4 (121313189): protein DBF4 homolog A isoform X1 [K06629]
121313217: LOW QUALITY PROTEIN: G1\/S-specific cyclin-E2-like [K06626]
121313242: 14-3-3 protein beta/alpha-1-like [K16197]
121313278: double-strand-break repair protein rad21 homolog [K06670]
121313292: Mdm2-binding protein [K26116]
121313355: transcription factor E2F3-like [K06620]
mcm3l (121313478): MCM3 minichromosome maintenance deficient 3 (S. cerevisiae), like isoform X1 [K02541; EC 5.6.2.3]
121313514: N-acetyltransferase ESCO1-like isoform X1 [K11268; EC 2.3.1.-]
121313548: cyclin-dependent kinase 6-like [K02091; EC 2.7.11.22]
121313658: shugoshin 1-like isoform X1 [K11580]
121313800: cyclin-dependent kinase 7 isoform X1 [K02202; EC 2.7.11.22, 2.7.11.23]
mcm6l (121313840): MCM6 minichromosome maintenance deficient 6, like [K02542; EC 5.6.2.3]
121314169: transcription factor E2F5-like [K04682]
121314253: cullin-1 isoform X1 [K03347]
smad2 (121314339): mothers against decapentaplegic homolog 2 isoform X1 [K04500]
mcm4 (121314411): DNA replication licensing factor MCM4 isoform X1 [K02212; EC 5.6.2.3]
prkdc (121314412): DNA-dependent protein kinase catalytic subunit isoform X1 [K06642; EC 2.7.11.1]
esco1 (121314450): N-acetyltransferase ESCO1 [K11268; EC 2.3.1.-]
121314608: transcriptional regulator Myc-like [K04377]
121314809: transcription factor E2F3-like [K06620]
121314883: Mdm2-binding protein [K26116]
121314900: double-strand-break repair protein rad21 homolog [K06670]
121314939: 14-3-3 protein beta/alpha-1-like [K16197]
ccne2 (121314970): G1/S-specific cyclin-E2 [K06626]
121315006: dual specificity protein phosphatase CDC14C-like isoform X1 [K06639; EC 3.1.3.16, 3.1.3.48]
121315026: cyclin-dependent kinase 6-like [K02091; EC 2.7.11.22]
121315139: shugoshin 1-like isoform X1 [K11580]
121315401: 14-3-3 protein beta/alpha-1-like [K16197]
121315468: histone deacetylase 2-like [K06067; EC 3.5.1.98]
121315690: serine/threonine-protein phosphatase 2A 56 kDa regulatory subunit delta isoform [K11584]
121315739: growth arrest and DNA damage-inducible protein GADD45 gamma-like [K04402]
121315746: growth arrest and DNA damage-inducible protein GADD45 gamma-like [K04402]
121315754: growth arrest and DNA damage-inducible protein GADD45 gamma-like [K04402]
121315761: growth arrest and DNA damage-inducible protein GADD45 gamma-like [K04402]
121315959: serine/threonine-protein phosphatase 2A 56 kDa regulatory subunit alpha isoform isoform X1 [K11584]
121315977: transforming growth factor beta-2 proprotein-like [K13376]
mcm3 (121316016): DNA replication licensing factor MCM3 [K02541; EC 5.6.2.3]
121316261: dual specificity protein kinase TTK-like [K08866; EC 2.7.12.1]
fbxo5 (121316550): F-box only protein 5 [K10292]
121316582: serine/threonine-protein phosphatase 2A catalytic subunit beta isoform [K04382; EC 3.1.3.16]
bub1 (121316757): mitotic checkpoint serine/threonine-protein kinase BUB1 [K02178; EC 2.7.11.1]
121316772: serine/threonine-protein phosphatase 2A 56 kDa regulatory subunit delta isoform-like [K11584]
121316809: MAD2L1-binding protein [K26093]
121317043: growth arrest and DNA damage-inducible protein GADD45 gamma-like [K04402]
121317063: G2\/mitotic-specific cyclin-B1-like [K05868]
121317073: G2\/mitotic-specific cyclin-B1-like [K05868]
121317086: serine/threonine-protein phosphatase 2A 56 kDa regulatory subunit alpha isoform-like isoform X1 [K11584]
121317109: transforming growth factor beta-2 proprotein-like [K13376]
121317116: growth arrest and DNA damage-inducible protein GADD45 gamma-like [K04402]
anapc1 (121317167): anaphase-promoting complex subunit 1 isoform X1 [K03348]
121317388: dual specificity protein kinase Ttk-like [K08866; EC 2.7.12.1]
esco2 (121317484): N-acetyltransferase ESCO2 [K11268; EC 2.3.1.-]
ywhaqa (121317537): tyrosine 3-monooxygenase/tryptophan 5-monooxygenase activation protein, theta polypeptide a [K16197]
121317577: histone deacetylase 2 isoform X1 [K06067; EC 3.5.1.98]
orc3 (121317604): origin recognition complex subunit 3 [K02605]
cdkn1d (121317833): cyclin-dependent kinase inhibitor 1D [K06625]
121317857: mothers against decapentaplegic homolog 4 [K04501]
orc5 (121317959): origin recognition complex subunit 5 [K02607]
121317976: E3 ubiquitin-protein ligase Mdm2-like isoform X1 [K06643; EC 2.3.2.27]
121318077: G1/S-specific cyclin-D2 [K10151]
121318314: S-phase kinase-associated protein 2-like [K03875]
121318354: nipped-B-like protein isoform X1 [K06672]
smc1b (121318529): structural maintenance of chromosomes protein 1B isoform X1 [K06636]
ddx11 (121318537): ATP-dependent DNA helicase DDX11 [K11273; EC 5.6.2.7]
wee2 (121318612): wee1-like protein kinase 2 [K06632; EC 2.7.11.1]
121318617: cyclin-dependent kinase inhibitor 1B [K06624]
121318681: transcriptional regulator ATRX-like [K10779]
121318692: G2\/mitotic-specific cyclin-B3-like [K21771]
121318698: histone deacetylase 8-like [K11405; EC 3.5.1.98]
121318907: cohesin subunit SA-2 [K06671]
121319268: transcription factor E2F1-like [K17454]
ywhaba (121319475): 14-3-3 protein beta/alpha-A isoform X1 [K16197]
121319555: cyclin-dependent kinase inhibitor 1B [K06624]
anapc4 (121319808): anaphase-promoting complex subunit 4 [K03351]
121320013: G1/S-specific cyclin-D2 [K10151]
121320080: E3 ubiquitin-protein ligase Mdm2-like isoform X1 [K06643; EC 2.3.2.27]
rad21l1 (121320191): double-strand-break repair protein rad21-like protein 1 [K06670]
si:ch211-269e2.1 (121320509): cohesin subunit SA-2 isoform X1 [K06671]
121320698: LOW QUALITY PROTEIN: cell division cycle protein 16 homolog [K03353]
gsk3ba (121320753): glycogen synthase kinase-3 beta isoform X1 [K03083; EC 2.7.11.26]
121320882: transcription factor Dp-1-like isoform X1 [K04683]
121321149: anaphase-promoting complex subunit 10-like isoform X1 [K03357]
121321153: retinoblastoma-associated protein-like [K06618]
121321154: retinoblastoma-associated protein-like [K06618]
121321751: wings apart-like protein homolog [K25163]
121321838: anaphase-promoting complex subunit 16 [K25229]
121321859: structural maintenance of chromosomes protein 3 [K06669]
121321871: cyclin-dependent kinase 1-B [K02087; EC 2.7.11.22, 2.7.11.23]
121321904: mitotic checkpoint protein BUB3 isoform X1 [K02180]
121321977: cyclin-dependent kinase 2-like [K02206; EC 2.7.11.22]
121322312: zygotic DNA replication licensing factor mcm6-B-like [K02542; EC 5.6.2.3]
121322626: zygotic DNA replication licensing factor mcm6-B-like [K02542; EC 5.6.2.3]
mad2l1 (121322670): mitotic spindle assembly checkpoint protein MAD2A [K02537]
121322825: cohesin subunit SA-1 [K06671]
orc2 (121323176): origin recognition complex subunit 2 isoform X1 [K02604]
orc4 (121323520): origin recognition complex subunit 4 [K02606]
121323613: serine/threonine-protein kinase ATR-like [K06640; EC 2.7.11.1]
121323625: transcription factor Dp-2-like isoform X1 [K09392]
121323749: cyclin-A2-like [K06627]
121323874: kinetochore scaffold 1-like [K11542]
121323933: M-phase inducer phosphatase 1-B-like [K05867; EC 3.1.3.48]
pds5a (121323992): sister chromatid cohesion protein PDS5 homolog A isoform X1 [K11267]
121324264: serine/threonine-protein phosphatase 2A 56 kDa regulatory subunit gamma isoform isoform X1 [K11584]
121324310: S-phase kinase-associated protein 1-like [K03094]
121324408: serine/threonine-protein phosphatase 2A catalytic subunit alpha isoform isoform X1 [K04382; EC 3.1.3.16]
cdc6 (121324567): cell division control protein 6 homolog [K02213]
121324587: cell division cycle protein 27 homolog isoform X1 [K03350]
121324682: serine/threonine-protein phosphatase 2A 56 kDa regulatory subunit epsilon isoform [K11584]
121324708: protein DBF4 [K06629]
121324804: transforming growth factor beta-3 proprotein-like [K13377]
121324811: securin-like [K06635]
121325141: transcription factor E2F4-like isoform X1 [K04682]
ccne1 (121325210): G1/S-specific cyclin-E1 [K06626]
121325214: retinoblastoma-like protein 2 isoform X1 [K16332]
waplb (121325478): wings apart-like protein homolog isoform X1 [K25163]
orc6 (121325496): origin recognition complex subunit 6 [K02608]
121325778: LOW QUALITY PROTEIN: structural maintenance of chromosomes protein 3-like [K06669]
121325792: cyclin-dependent kinase 1-B-like isoform X1 [K02087; EC 2.7.11.22, 2.7.11.23]
121326179: mitotic checkpoint protein BUB3-like [K02180]
121326257: anaphase-promoting complex subunit 16-like [K25229]
121326375: growth arrest and DNA damage-inducible protein GADD45 alpha-like [K04402]
121326434: cyclin-dependent kinase inhibitor 2C [K06622]
121326592: LOW QUALITY PROTEIN: serine/threonine-protein kinase ATR-like [K06640; EC 2.7.11.1]
121326736: cohesin subunit SA-1-like [K06671]
121326747: fizzy-related protein homolog isoform X1 [K03364]
121326932: dual specificity protein phosphatase CDC14AB-like isoform X1 [K06639; EC 3.1.3.16, 3.1.3.48]
121326955: G2\/mitotic-specific cyclin-B1-like [K05868]
121327069: LOW QUALITY PROTEIN: cell division cycle 7-related protein kinase-like [K02214; EC 2.7.11.1]
121327212: G2\/mitotic-specific cyclin-B3-like [K21771]
121327247: cell division cycle protein 20 homolog isoform X1 [K03363]
121327351: transcription factor Dp-2-like isoform X1 [K09392]
121327778: glycogen synthase kinase-3 beta-like isoform X1 [K03083; EC 2.7.11.26]
121327873: transcription factor Dp-1-like isoform X1 [K04683]
121327963: cell division cycle protein 16 homolog isoform X1 [K03353]
121328376: mitotic spindle assembly checkpoint protein MAD2B [K13728]
121328397: mitotic spindle assembly checkpoint protein MAD2B-like isoform X1 [K13728]
ccna2 (121329027): cyclin-A2 [K06627]
121329160: zinc finger and BTB domain-containing protein 17-like isoform X1 [K10500]
121329214: zinc finger and BTB domain-containing protein 17-like isoform X1 [K10500]
121329248: zinc finger and BTB domain-containing protein 17-like isoform X1 [K10500]
121329330: sister chromatid cohesion protein PDS5 homolog A-like isoform X1 [K11267]
121329398: zinc finger and BTB domain-containing protein 17-like isoform X1 [K10500]
121329409: DNA replication licensing factor mcm2-like [K02540; EC 5.6.2.3]
121329501: mitotic checkpoint serine/threonine-protein kinase BUB1 beta-like [K06637; EC 2.7.11.1]
121329871: serine/threonine-protein phosphatase 2A 56 kDa regulatory subunit gamma isoform isoform X1 [K11584]
tgfb3 (121329880): transforming growth factor beta-3 proprotein [K13377]
121329937: wee1-like protein kinase 1-A isoform X1 [K06632; EC 2.7.11.1]
121329999: G1/S-specific cyclin-D1 [K04503]
121330040: serine/threonine-protein phosphatase 2A 56 kDa regulatory subunit epsilon isoform [K11584]
121330333: cyclin-dependent kinase inhibitor 1C [K09993]
121330420: kinetochore scaffold 1-like [K11542]
121330472: serine/threonine-protein kinase PLK1-like [K06631; EC 2.7.11.21]
121330500: cyclin-dependent kinase inhibitor 2C [K06622]
orc1 (121330761): origin recognition complex subunit 1 [K02603]
121330907: growth arrest and DNA damage-inducible protein GADD45 alpha-like [K04402]
121330913: dual specificity protein phosphatase CDC14A-like isoform X1 [K06639; EC 3.1.3.16, 3.1.3.48]
121331043: fizzy-related protein homolog isoform X1 [K03364]
121331048: CREB-binding protein-like isoform X1 [K04498; EC 2.3.1.48]
121331115: cell division cycle 7-related protein kinase-like [K02214; EC 2.7.11.1]
121331183: cell division cycle protein 20 homolog [K03363]

Name of this pathway: Cell cycle - Polyodon spathula (Mississippi paddlefish)
KEGG pathway pspa04110
Class: Cellular Processes > Cell growth and death

Mitotic cell cycle progression is accomplished through a reproducible sequence of events, DNA replication (S phase) and mitosis (M phase) separated temporally by gaps known as G1 and G2 phases. Cyclin-dependent kinases (CDKs) are key regulatory enzymes, each consisting of a catalytic CDK subunit and an activating cyclin subunit. CDKs regulate the cell's progression through the phases of the cell cycle by modulating the activity of key substrates. Downstream targets of CDKs include transcription factor E2F and its regulator Rb. Precise activation and inactivation of CDKs at specific points in the cell cycle are required for orderly cell division. Cyclin-CDK inhibitors (CKIs), such as p16Ink4a, p15Ink4b, p27Kip1, and p21Cip1, are involved in the negative regulation of CDK activities, thus providing a pathway through which the cell cycle is negatively regulated. Eukaryotic cells respond to DNA damage by activating signaling pathways that promote cell cycle arrest and DNA repair. In response to DNA damage, the checkpoint kinase ATM phosphorylates and activates Chk2, which in turn directly phosphorylates and activates p53 tumor suppressor protein. p53 and its transcriptional targets play an important role in both G1 and G2 checkpoints. ATR-Chk1-mediated protein degradation of Cdc25A protein phosphatase is also a mechanism conferring intra-S-phase checkpoint activation.

[Related pathways]
DNA replication; MAPK signaling pathway; Ubiquitin mediated proteolysis; Apoptosis
